# median neuropathy

Organism: Mus musculus
Source: Rat Genome Database disease ontology annotations
Evidence codes: ISO sequence orthology

Disease involving the median nerve, from its origin at the BRACHIAL PLEXUS to its termination in the hand. Clinical features include weakness of wrist and finger flexion, forearm pronation, thenar abduction, and loss of sensation over the lateral palm, first three fingers, and radial half of the ring finger. Common sites of injury include the elbow, where the nerve passes through the two heads of the pronator teres muscle (pronator syndrome) and in the carpal tunnel (CARPAL TUNNEL SYNDROME).

Genes annotated directly (9):
- Egfr (epidermal growth factor receptor): ISO PMID:18845940
- Erbb2 (erb-b2 receptor tyrosine kinase 2): ISO PMID:19296522
- Erbb3 (erb-b2 receptor tyrosine kinase 3): ISO PMID:18845940; ISO PMID:19296522
- Erbb4 (erb-b2 receptor tyrosine kinase 4): ISO PMID:18845940; ISO PMID:19296522
- Mt1 (metallothionein 1): ISO PMID:22253198
- Mt2 (metallothionein 2): ISO PMID:22253198
- Mt3 (metallothionein 3): treatment, ISO PMID:22253198
- Npy (neuropeptide Y): ISO PMID:19456245
- Nrg1 (neuregulin 1): ISO PMID:19296522

Further genes annotated to more specific terms (2):
- Comp (cartilage oligomeric matrix protein)
- Ttr (transthyretin)

Identifier: DOID:571
Synonyms: Distal Medial Neuropathies; Distal Medial Neuropathy; Median Nerve Disease; Median Nerve Diseases; Median Nerve Neuralgia; Median Nerve Neuralgias
Parent terms: is a mononeuritis of upper limb and mononeuritis multiplex
Child terms with annotated genes: carpal tunnel syndrome (2)
